# Lysine degradation - Calliphora vicina (urban bluebottle blowfly)
KEGG pathway cvj00310
Organism: Calliphora vicina (urban bluebottle blowfly) (Eukaryotes > Animals > Insects > Diptera)
The steps and any description are KEGG's general ones. This genome's genes are matched to them by orthology.
Only part of this genome's gene assignments is listed here.
Class: Metabolism > Amino acid metabolism

[Lysine degradation, lysine => saccharopine => acetoacetyl-CoA (module M00032, partly present)]
1. L-Lysine => N6-(L-1,3-Dicarboxypropyl)-L-lysine. N6-(L-1,3-Dicarboxypropyl)-L-lysine + NADP+ + H2O <=> L-Lysine + 2-Oxoglutarate + NADPH + H+ (R00716, EC 1.5.1.8). Catalysed by alpha-aminoadipic semialdehyde synthase: LKRSDH (135950063).
2. N6-(L-1,3-Dicarboxypropyl)-L-lysine <=> L-2-Aminoadipate 6-semialdehyde. N6-(L-1,3-Dicarboxypropyl)-L-lysine + NAD+ + H2O <=> L-Glutamate + L-2-Aminoadipate 6-semialdehyde + NADH + H+ (R02313, EC 1.5.1.9). Catalysed by alpha-aminoadipic semialdehyde synthase: LKRSDH.
3. L-2-Aminoadipate 6-semialdehyde => L-2-Aminoadipate. L-2-Aminoadipate 6-semialdehyde + NAD+ + H2O <=> L-2-Aminoadipate + NADH + H+ (R03102, EC 1.2.1.31). Catalysed by aldehyde dehydrogenase family 7 member A1: Aldh7A1 (135955885). Alternatively: L-2-Aminoadipate 6-semialdehyde + NADP+ + H2O <=> L-2-Aminoadipate + NADPH + H+ (R03103, EC 1.2.1.31). Catalysed by aldehyde dehydrogenase family 7 member A1: Aldh7A1.
4. L-2-Aminoadipate <=> 2-Oxoadipate. Reaction R01939.
5. 2-Oxoadipate + Enzyme N6-(lipoyl)lysine => [Dihydrolipoyllysine-residue succinyltransferase] S-glutaryldihydrolipoyllysine. 2-Oxoadipate + Enzyme N6-(lipoyl)lysine <=> [Dihydrolipoyllysine-residue succinyltransferase] S-glutaryldihydrolipoyllysine + CO2 (R01940, EC 1.2.4.-). Catalysed by 2-oxoadipate dehydrogenase E1 component: 135963956. Alternatively: 2-Oxoadipate + Thiamin diphosphate <=> 4-Carboxy-1-hydroxybutyryl-ThPP + CO2 (R13166, EC 1.2.4.-). Catalysed by 2-oxoadipate dehydrogenase E1 component: 135963956. Then: 4-Carboxy-1-hydroxybutyryl-ThPP + Enzyme N6-(lipoyl)lysine <=> [Dihydrolipoyllysine-residue succinyltransferase] S-glutaryldihydrolipoyllysine + Thiamin diphosphate (R13167, EC 1.2.4.-). Catalysed by 2-oxoadipate dehydrogenase E1 component: 135963956.
6. [Dihydrolipoyllysine-residue succinyltransferase] S-glutaryldihydrolipoyllysine => Glutaryl-CoA. Glutaryl-CoA + Enzyme N6-(dihydrolipoyl)lysine <=> CoA + [Dihydrolipoyllysine-residue succinyltransferase] S-glutaryldihydrolipoyllysine (R02571, EC 2.3.1.61). Catalysed by 2-oxoglutarate dehydrogenase E2 component (dihydrolipoamide succinyltransferase): 135957235.
- Alternative to steps 5-6: 2-Oxoadipate => Glutaryl-CoA. 2-Oxoadipate + CoA + NAD+ <=> Glutaryl-CoA + CO2 + NADH + H+ (R01933, EC 1.2.1.-). Catalysed by dihydrolipoyl dehydrogenase: 135955782; 2-oxoglutarate dehydrogenase E2 component (dihydrolipoamide succinyltransferase): 135957235; 2-oxoadipate dehydrogenase E1 component: 135963956.
7. New starting compound: Enzyme N6-(dihydrolipoyl)lysine => Enzyme N6-(lipoyl)lysine. Enzyme N6-(dihydrolipoyl)lysine + NAD+ <=> Enzyme N6-(lipoyl)lysine + NADH + H+ (R07618, EC 1.8.1.4). Catalysed by dihydrolipoyl dehydrogenase: 135955782.
8. From the product of step 6: Glutaryl-CoA => Crotonoyl-CoA. Glutaryl-CoA + Electron-transferring flavoprotein <=> Crotonoyl-CoA + Reduced electron-transferring flavoprotein + CO2 (R02488, EC 1.3.8.6). Catalysed by glutaryl-CoA dehydrogenase: 135956075.
9. Crotonoyl-CoA => (S)-3-Hydroxybutanoyl-CoA. (S)-3-Hydroxybutanoyl-CoA <=> Crotonoyl-CoA + H2O (R03026, EC 4.2.1.17). Catalysed by enoyl-CoA hydratase: 135960618, Echs1 (135960755); enoyl-CoA hydratase / long-chain 3-hydroxyacyl-CoA dehydrogenase: Mtpalpha (135952347).
10. (S)-3-Hydroxybutanoyl-CoA <=> Acetoacetyl-CoA. Reaction R01975.

[Further reactions]
- Acetoacetyl-CoA => Acetyl-CoA. 2 Acetyl-CoA <=> CoA + Acetoacetyl-CoA (R00238, EC 2.3.1.9). Catalysed by acetyl-CoA C-acetyltransferase: Acat2 (135953374), Acat1 (135956594).
- Protein lysine => Procollagen 5-hydroxy-L-lysine. Protein lysine + 2-Oxoglutarate + Oxygen <=> Procollagen 5-hydroxy-L-lysine + Succinate + CO2 (R03376, EC 1.14.11.4). Catalysed by procollagen-lysine,2-oxoglutarate 5-dioxygenase, invertebrate: Plod (135953338).
- Procollagen 5-hydroxy-L-lysine => 5-(D-Galactosyloxy)-L-lysine-procollagen. UDP-alpha-D-galactose + Procollagen 5-hydroxy-L-lysine <=> UDP + 5-(D-Galactosyloxy)-L-lysine-procollagen (R03380, EC 2.4.1.50). Catalysed by collagen beta-1,O-galactosyltransferase: 135953639.
- L-Hydroxylysine => 5-Phosphooxy-L-lysine. GTP + L-Hydroxylysine <=> GDP + 5-Phosphooxy-L-lysine (R03378, EC 2.7.1.81). Catalysed by hydroxylysine kinase: 135949848.
- Protein lysine => Protein N6-methyl-L-lysine. Protein lysine + S-Adenosyl-L-methionine <=> Protein N6-methyl-L-lysine + S-Adenosyl-L-homocysteine (R03875, EC 2.1.1.354, 2.1.1.355, 2.1.1.356, 2.1.1.357, 2.1.1.360, 2.1.1.361, 2.1.1.367, 2.1.1.60). Catalysed by [histone H3]-lysine9 N-methyltransferase (ecotropic virus integration site 1 protein): ham (135951594); [histone H3]-lysine4 N-trimethyltransferase ASH1L: ash1 (135955821); [histone H3]-lysine4 N-trimethyltransferase MLL1: trx (135949443); [histone H3]-lysine4 N-trimethyltransferase MLL3: trr (135960100); [histone H3]-lysine9 N-trimethyltransferase SUV39H: Su(var)3-9 (135949301); [histone H3]-lysine9 N-trimethyltransferase EHMT: G9a (135958098); [histone H3]-lysine4 N-trimethyltransferase SETD1: Set1 (135963014); [histone H3]-lysine36 N-dimethyltransferase NSD2: NSD (135964291); [histone H3]-lysine4/36 N-trimethyltransferase SMYD: Smyd3 (135958126); [histone H3]-lysine79 N-trimethyltransferase: gpp (135952419); [histone H4]-lysine20 N-methyltransferase SETD8: Set8 (135948729); [histone H3]-lysine27 N-trimethyltransferase EZH2: E(z) (135954103); [histone H3]-lysine36 N-dimethyltransferase SETMAR: 135949527; calmodulin-lysine N-methyltransferase: 135950220.
- Protein N6-methyl-L-lysine => Protein N6,N6-dimethyl-L-lysine. S-Adenosyl-L-methionine + Protein N6-methyl-L-lysine <=> S-Adenosyl-L-homocysteine + Protein N6,N6-dimethyl-L-lysine (R04866, EC 2.1.1.354, 2.1.1.355, 2.1.1.356, 2.1.1.357, 2.1.1.360, 2.1.1.362, 2.1.1.60). Catalysed by [histone H3]-lysine4 N-trimethyltransferase ASH1L: ash1; [histone H3]-lysine4 N-trimethyltransferase MLL1: trx; [histone H3]-lysine4 N-trimethyltransferase MLL3: trr; [histone H3]-lysine9 N-trimethyltransferase SUV39H: Su(var)3-9; [histone H3]-lysine9 N-trimethyltransferase EHMT: G9a; [histone H3]-lysine4 N-trimethyltransferase SETD1: Set1; [histone H3]-lysine36 N-dimethyltransferase NSD2: NSD; [histone H3]-lysine4/36 N-trimethyltransferase SMYD: Smyd3; [histone H3]-lysine79 N-trimethyltransferase: gpp; [histone H4]-N-methyl-L-lysine20 N-methyltransferase: Hmt4-20 (135956617); [histone H3]-lysine27 N-trimethyltransferase EZH2: E(z); [histone H3]-lysine36 N-dimethyltransferase SETMAR: 135949527; calmodulin-lysine N-methyltransferase: 135950220.
- Protein N6,N6-dimethyl-L-lysine => Protein N6,N6,N6-trimethyl-L-lysine. S-Adenosyl-L-methionine + Protein N6,N6-dimethyl-L-lysine <=> S-Adenosyl-L-homocysteine + Protein N6,N6,N6-trimethyl-L-lysine (R04867, EC 2.1.1.354, 2.1.1.355, 2.1.1.356, 2.1.1.360, 2.1.1.366, 2.1.1.60). Catalysed by [histone H3]-lysine4 N-trimethyltransferase ASH1L: ash1; [histone H3]-lysine4 N-trimethyltransferase MLL1: trx; [histone H3]-lysine4 N-trimethyltransferase MLL3: trr; [histone H3]-lysine9 N-trimethyltransferase SUV39H: Su(var)3-9; [histone H3]-lysine9 N-trimethyltransferase EHMT: G9a; [histone H3]-N6,N6-dimethyl-lysine9 N-methyltransferase: egg (135962460); [histone H3]-lysine4 N-trimethyltransferase SETD1: Set1; [histone H3]-lysine36 N-dimethyltransferase NSD2: NSD; [histone H3]-lysine4/36 N-trimethyltransferase SMYD: Smyd3; [histone H3]-lysine79 N-trimethyltransferase: gpp; [histone H3]-lysine27 N-trimethyltransferase EZH2: E(z); calmodulin-lysine N-methyltransferase: 135950220.
- 4-Trimethylammoniobutanal => 4-Trimethylammoniobutanoate. 4-Trimethylammoniobutanal + NAD+ + H2O <=> 4-Trimethylammoniobutanoate + NADH + H+ (R03283, EC 1.2.1.3). Catalysed by aldehyde dehydrogenase (NAD+): Aldh (135959900), 135963910; aldehyde dehydrogenase family 7 member A1: Aldh7A1.
